Photosynthesis > photophosphorylation > cytochrome b6/f complex > apocytochrome b component PetB
Marchantia polymorpha, MapMan bin assignment (MapMan store resource 538)

Identifier: 1.1.2.2
Parent bin: Photosynthesis > photophosphorylation > cytochrome b6/f complex

Genes assigned to this bin (1):
- yp_009479646.1
